Organism: Salvia bowleyana
Source: MapMan bin assignment (PLAZA 5.0)

Component ELP2 (1):
SalBow8G2488

Component ELP4 (2):
SalBow5G3116, SalBow5G4670

Component ELP5 (1):
SalBow3G3202

Component ELP6 (1):
SalBow4G0159

Associated regulatory component DRL1 (4):
SalBow2G1772, SalBow2G2095, SalBow6G2218, SalBow6G7020

MapMan bin: RNA biosynthesis > RNA polymerase II-dependent transcription > transcription elongation > ELONGATOR transcription elongation complex
Identifier: 15.3.5.2
Parent bin: RNA biosynthesis > RNA polymerase II-dependent transcription > transcription elongation
Child terms with annotated genes: RNA biosynthesis > RNA polymerase II-dependent transcription > transcription elongation > ELONGATOR transcription elongation complex > component ELP2 (1); RNA biosynthesis > RNA polymerase II-dependent transcription > transcription elongation > ELONGATOR transcription elongation complex > component ELP4 (2); RNA biosynthesis > RNA polymerase II-dependent transcription > transcription elongation > ELONGATOR transcription elongation complex > component ELP5 (1); RNA biosynthesis > RNA polymerase II-dependent transcription > transcription elongation > ELONGATOR transcription elongation complex > component ELP6 (1); RNA biosynthesis > RNA polymerase II-dependent transcription > transcription elongation > ELONGATOR transcription elongation complex > associated regulatory component DRL1 (4)
